Pathway: Glycerophospholipid metabolism - Shewanella litorisediminis
KEGG pathway slit00564
Organism: Shewanella litorisediminis (Prokaryotes > Bacteria > other Gammaproteobacteria > Shewanella)
The steps and any description are KEGG's general ones. This genome's genes are matched to them by orthology.
Class: Metabolism > Lipid metabolism

Phosphatidylethanolamine (PE) biosynthesis, PA => PS => PE (module M00093, complete in this genome):
1) Phosphatidate => CDP-diacylglycerol. CTP + Phosphatidate <=> Diphosphate + CDP-diacylglycerol (R01799, EC 2.7.7.41). Catalysed by phosphatidate cytidylyltransferase: JQC75_05605.
2) CDP-diacylglycerol => Phosphatidylserine. CDP-diacylglycerol + L-Serine <=> CMP + Phosphatidylserine (R01800, EC 2.7.8.8). Catalysed by CDP-diacylglycerol---serine O-phosphatidyltransferase: pssA (JQC75_08710); CDP-diacylglycerol---serine O-phosphatidyltransferase: pssA (JQC75_13540).
3) Phosphatidylserine => Phosphatidylethanolamine. Phosphatidylserine <=> Phosphatidylethanolamine + CO2 (R02055, EC 4.1.1.65). Catalysed by phosphatidylserine decarboxylase: psd (JQC75_15605).

Further reactions:
  1,2-Diacyl-sn-glycerol => Phosphatidate. ATP + 1,2-Diacyl-sn-glycerol <=> ADP + Phosphatidate (R02240, EC 2.7.1.107). Catalysed by diacylglycerol kinase (ATP): JQC75_10210.
  Phosphatidylcholine => 1-Acyl-sn-glycero-3-phosphocholine. Phosphatidylcholine + H2O <=> 1-Acyl-sn-glycero-3-phosphocholine + Fatty acid (R01315, EC 3.1.1.4). Catalysed by phospholipase A1/A2: JQC75_14920.
  Phosphatidylcholine => 2-Acyl-sn-glycero-3-phosphocholine. Phosphatidylcholine + H2O <=> 2-Acyl-sn-glycero-3-phosphocholine + Fatty acid (R01316, EC 3.1.1.32). Catalysed by phospholipase A1/A2: JQC75_14920.
  sn-Glycero-3-phosphocholine => sn-Glycerol 3-phosphate + Choline. sn-Glycero-3-phosphocholine + H2O <=> Choline + sn-Glycerol 3-phosphate (R01030, EC 3.1.4.46). Catalysed by glycerophosphoryl diester phosphodiesterase: JQC75_15620.
  sn-Glycerol 3-phosphate <=> Glycerone phosphate. sn-Glycerol 3-phosphate + NAD+ <=> Glycerone phosphate + NADH + H+ (R00842, EC 1.1.1.94). Catalysed by glycerol-3-phosphate dehydrogenase (NAD(P)+): gpsA (JQC75_00280).
  1-Acyl-sn-glycerol 3-phosphate => Phosphatidate. Phosphatidate + CoA <=> 1-Acyl-sn-glycerol 3-phosphate + Acyl-CoA (R02241, EC 2.3.1.51). Catalysed by 1-acyl-sn-glycerol-3-phosphate acyltransferase: JQC75_16080.
  sn-Glycerol 3-phosphate <=> Glycerone phosphate. sn-Glycerol 3-phosphate + NADP+ <=> Glycerone phosphate + NADPH + H+ (R00844, EC 1.1.1.94). Catalysed by glycerol-3-phosphate dehydrogenase (NAD(P)+): gpsA.
  sn-Glycerol 3-phosphate <=> Glycerone phosphate. sn-Glycerol 3-phosphate + FAD <=> Glycerone phosphate + FADH2 (R00848, EC 1.1.5.3). Catalysed by glycerol-3-phosphate dehydrogenase: JQC75_02915.
  sn-Glycerol 3-phosphate => 1-Acyl-sn-glycerol 3-phosphate. sn-Glycerol 3-phosphate + Acyl-CoA <=> 1-Acyl-sn-glycerol 3-phosphate + CoA (R00851, EC 2.3.1.15). Catalysed by glycerol-3-phosphate O-acyltransferase: plsB (JQC75_17905).
  sn-Glycerol 3-phosphate => 1-Acyl-sn-glycerol 3-phosphate. Acyl phosphate + sn-Glycerol 3-phosphate <=> 1-Acyl-sn-glycerol 3-phosphate + Orthophosphate (R12241, EC 2.3.1.275). Catalysed by acyl phosphate:glycerol-3-phosphate acyltransferase: plsY (JQC75_03910).
  Phosphatidylserine => 2-Acyl-sn-glycero-3-phosphoserine. Phosphatidylserine + H2O <=> 2-Acyl-sn-glycero-3-phosphoserine + Fatty acid (R04034, EC 3.1.1.32). Catalysed by phospholipase A1/A2: JQC75_14920.
  Phosphatidylethanolamine => 1-Acyl-sn-glycero-3-phosphoethanolamine. Phosphatidylethanolamine + H2O <=> 1-Acyl-sn-glycero-3-phosphoethanolamine + Fatty acid (R02053, EC 3.1.1.4). Catalysed by phospholipase A1/A2: JQC75_14920.
  sn-Glycero-3-phosphoethanolamine => Ethanolamine + sn-Glycerol 3-phosphate. sn-Glycero-3-phosphoethanolamine + H2O <=> Ethanolamine + sn-Glycerol 3-phosphate (R01470, EC 3.1.4.46). Catalysed by glycerophosphoryl diester phosphodiesterase: JQC75_15620.
  Phosphatidylethanolamine => 2-Acyl-sn-glycero-3-phosphoethanolamine. Phosphatidylethanolamine + H2O <=> 2-Acyl-sn-glycero-3-phosphoethanolamine + Fatty acid (R02054, EC 3.1.1.32). Catalysed by phospholipase A1/A2: JQC75_14920.
  CDP-diacylglycerol => Phosphatidylglycerophosphate. CDP-diacylglycerol + sn-Glycerol 3-phosphate <=> CMP + Phosphatidylglycerophosphate (R01801, EC 2.7.8.5). Catalysed by CDP-diacylglycerol---glycerol-3-phosphate 3-phosphatidyltransferase: pgsA (JQC75_07985).
  Phosphatidylglycerophosphate => Phosphatidylglycerol. Phosphatidylglycerophosphate + H2O <=> Phosphatidylglycerol + Orthophosphate (R02029, EC 3.1.3.27). Catalysed by phosphatidylglycerophosphatase A: JQC75_04920; phosphatidylglycerophosphatase B: JQC75_16825.
  Phosphatidylglycerol => Cardiolipin. Phosphatidylglycerol + Phosphatidylethanolamine <=> Cardiolipin + Ethanolamine (R11062, EC 2.7.8.-). Catalysed by cardiolipin synthase C: JQC75_11285.

Other genes on the map:
  JQC75_00395: alpha/beta fold hydrolase [K01048; EC 3.1.1.5]

Modules complete in this genome:
  Phosphatidylethanolamine (PE) biosynthesis, PA => PS => PE (M00093)
